# LOC103872791 targets

Organism: Brassica rapa
Source: PlantRegMap

Genes with the motif in their promoter (1042):
LOC103827508, LOC103827607, LOC103827697, LOC103827925, LOC103828062, LOC103828086, LOC103828125, LOC103828183, LOC103828318, LOC103828360, LOC103828388, LOC103828472, LOC103828484, LOC103828589, LOC103828671, LOC103828716, LOC103828730, LOC103828779, LOC103828892, LOC103828960, LOC103828991, LOC103829002, LOC103829066, LOC103829069, LOC103829141,
LOC103829149, LOC103829152, LOC103829153, LOC103829259, LOC103829402, LOC103829405, LOC103829551, LOC103829552, LOC103829556, LOC103829609, LOC103829633, LOC103829669, LOC103829688, LOC103829824, LOC103829874, LOC103829935, LOC103829949, LOC103830015, LOC103830054, LOC103830088, LOC103830172, LOC103830190, LOC103830205, LOC103830211, LOC103830247,
LOC103830251, LOC103830324, LOC103830346, LOC103830351, LOC103830481, LOC103830510, LOC103830521, LOC103830523, LOC103830603, LOC103830668, LOC103830679, LOC103830814, LOC103830839, LOC103830931, LOC103831015, LOC103831063, LOC103831104, LOC103831163, LOC103831375, LOC103831376, LOC103831418, LOC103831421, LOC103831428, LOC103831463, LOC103831661,
LOC103831682, LOC103831683, LOC103831753, LOC103831850, LOC103831998, LOC103832012, LOC103832018, LOC103832147, LOC103832191, LOC103832195, LOC103832274, LOC103832287, LOC103832345, LOC103832405, LOC103832409, LOC103832435, LOC103832563, LOC103832582, LOC103832636, LOC103832661, LOC103832719, LOC103832800, LOC103832824, LOC103832890, LOC103833035,
LOC103833037, LOC103833066, LOC103833166, LOC103833209, LOC103833380, LOC103833419, LOC103833468, LOC103833524, LOC103833582, LOC103833587, LOC103833590, LOC103833624, LOC103833676, LOC103833696, LOC103833833, LOC103833882, LOC103833928, LOC103834120, LOC103834172, LOC103834211, LOC103834285, LOC103834286, LOC103834295, LOC103834347, LOC103834393,
LOC103834406, LOC103834410, LOC103834421, LOC103834435, LOC103834465, LOC103834514, LOC103834527, LOC103834592, LOC103834650, LOC103834743, LOC103834754, LOC103834769, LOC103834918, LOC103835021, LOC103835028, LOC103835101, LOC103835131, LOC103835186, LOC103835385, LOC103835403, LOC103835421, LOC103835488, LOC103835511, LOC103835617, LOC103835675,
LOC103835681, LOC103835715, LOC103835730, LOC103835743, LOC103835765, LOC103835769, LOC103835794, LOC103835858, LOC103835866, LOC103835910, LOC103835945, LOC103836027, LOC103836099, LOC103836103, LOC103836133, LOC103836163, LOC103836206, LOC103836222, LOC103836234, LOC103836256, LOC103836375, LOC103836434, LOC103836489, LOC103836491, LOC103836612,
LOC103836617, LOC103836618, LOC103836655, LOC103836726, LOC103836736, LOC103836871, LOC103836924, LOC103836947, LOC103836972, LOC103836982, LOC103836985, LOC103837008, LOC103837012, LOC103837095, LOC103837101, LOC103837105, LOC103837116, LOC103837169, LOC103837205, LOC103837270, LOC103837378, LOC103837393, LOC103837394, LOC103837408, LOC103837499,
LOC103837555, LOC103837634, LOC103837737, LOC103837740, LOC103837790, LOC103837831, LOC103837860, LOC103837935, LOC103838022, LOC103838060, LOC103838076, LOC103838111, LOC103838131, LOC103838178, LOC103838199, LOC103838200, LOC103838223, LOC103838237, LOC103838266, LOC103838310, LOC103838397, LOC103838422, LOC103838471, LOC103838578, LOC103838608,
LOC103838618, LOC103839045, LOC103839161, LOC103839199, LOC103839220, LOC103839241, LOC103839262, LOC103839317, LOC103839436, LOC103839507, LOC103839541, LOC103839722, LOC103839833, LOC103839841, LOC103839968, LOC103839987, LOC103840061, LOC103840156, LOC103840191, LOC103840238, LOC103840264, LOC103840291, LOC103840341, LOC103840347, LOC103840363,
LOC103840406, LOC103840487, LOC103840511, LOC103840708, LOC103840715, LOC103840746, LOC103840754, LOC103840760, LOC103840772, LOC103840810, LOC103840835, LOC103840888, LOC103840908, LOC103840917, LOC103840985, LOC103841056, LOC103841097, LOC103841106, LOC103841107, LOC103841113, LOC103841217, LOC103841300, LOC103841342, LOC103841375, LOC103841397,
LOC103841416, LOC103841456, LOC103841468, LOC103841495, LOC103841624, LOC103841625, LOC103841668, LOC103841672, LOC103841675, LOC103841685, LOC103841730, LOC103841731, LOC103841828, LOC103841831, LOC103841849, LOC103841902, LOC103841930, LOC103841936, LOC103841937, LOC103841943, LOC103841975, LOC103842016, LOC103842048, LOC103842269, LOC103842291,
LOC103842318, LOC103842338, LOC103842403, LOC103842480, LOC103842525, LOC103842540, LOC103842553, LOC103842620, LOC103842629, LOC103842676, LOC103842810, LOC103842863, LOC103842892, LOC103842948, LOC103842952, LOC103843079, LOC103843232, LOC103843297, LOC103843322, LOC103843449, LOC103843450, LOC103843489, LOC103843528, LOC103843556, LOC103843566,
LOC103843578, LOC103843585, LOC103843601, LOC103843625, LOC103843649, LOC103843678, LOC103843690, LOC103843704, LOC103843782, LOC103843838, LOC103843907, LOC103843922, LOC103843966, LOC103844001, LOC103844007, LOC103844020, LOC103844025, LOC103844067, LOC103844071, LOC103844084, LOC103844099, LOC103844129, LOC103844225, LOC103844363, LOC103844392,
LOC103844480, LOC103844533, LOC103844622, LOC103844634, LOC103844653, LOC103844689, LOC103844713, LOC103844745, LOC103844839, LOC103844846, LOC103844936, LOC103844938, LOC103844951, LOC103844973, LOC103845121, LOC103845143, LOC103845196, LOC103845216, LOC103845222, LOC103845235, LOC103845258, LOC103845260, LOC103845270, LOC103845295, LOC103845304,
LOC103845332, LOC103845337, LOC103845380, LOC103845385, LOC103845426, LOC103845478, LOC103845512, LOC103845600, LOC103845669, LOC103845723, LOC103845738, LOC103845768, LOC103845803, LOC103845832, LOC103845848, LOC103845955, LOC103846092, LOC103846112, LOC103846154, LOC103846163, LOC103846206, LOC103846296, LOC103846373, LOC103846384, LOC103846393,
LOC103846420, LOC103846452, LOC103846484, LOC103846515, LOC103846528, LOC103846553, LOC103846557, LOC103846688, LOC103846690, LOC103846737, LOC103846911, LOC103846913, LOC103846932, LOC103847022, LOC103847023, LOC103847151, LOC103847162, LOC103847208, LOC103847227, LOC103847241, LOC103847295, LOC103847390, LOC103847407, LOC103847528, LOC103847544,
LOC103847714, LOC103847747, LOC103847772, LOC103847778, LOC103847790, LOC103847911, LOC103847926, LOC103848041, LOC103848104, LOC103848130, LOC103848152, LOC103848330, LOC103848375, LOC103848386, LOC103848422, LOC103848501, LOC103848516, LOC103848628, LOC103848851, LOC103848951, LOC103848967, LOC103848992, LOC103849001, LOC103849031, LOC103849103,
LOC103849138, LOC103849146, LOC103849295, LOC103849316, LOC103849519, LOC103849551, LOC103849642, LOC103849649, LOC103849758, LOC103849811, LOC103849827, LOC103849828, LOC103849876, LOC103849932, LOC103850017, LOC103850030, LOC103850079, LOC103850151, LOC103850250, LOC103850273, LOC103850306, LOC103850308, LOC103850331, LOC103850379, LOC103850406,
LOC103850429, LOC103850459, LOC103850469, LOC103850491, LOC103850492, LOC103850493, LOC103850520, LOC103850536, LOC103850671, LOC103850672, LOC103850705, LOC103850714, LOC103850715, LOC103850874, LOC103850904, LOC103851036, LOC103851039, LOC103851047, LOC103851057, LOC103851139, LOC103851145, LOC103851200, LOC103851209, LOC103851236, LOC103851262,
LOC103851359, LOC103851368, LOC103851452, LOC103851473, LOC103851488, LOC103851533, LOC103851560, LOC103851586, LOC103851656, LOC103851672, LOC103851704, LOC103851744, LOC103851863, LOC103851933, LOC103851934, LOC103852116, LOC103852124, LOC103852232, LOC103852255, LOC103852305, LOC103852350, LOC103852398, LOC103852405, LOC103852556, LOC103852564,
LOC103852739, LOC103852767, LOC103852793, LOC103852821, LOC103852823, LOC103852854, LOC103852926, LOC103852945, LOC103852970, LOC103853031, LOC103853094, LOC103853142, LOC103853147, LOC103853212, LOC103853270, LOC103853282, LOC103853323, LOC103853349, LOC103853474, LOC103853517, LOC103853529, LOC103853541, LOC103853543, LOC103853657, LOC103853871,
LOC103853884, LOC103853921, LOC103853925, LOC103853989, LOC103854003, LOC103854066, LOC103854135, LOC103854262, LOC103854281, LOC103854324, LOC103854406, LOC103854417, LOC103854442, LOC103854445, LOC103854504, LOC103854524, LOC103854554, LOC103854561, LOC103854621, LOC103854651, LOC103854704, LOC103854709, LOC103854714, LOC103854932, LOC103854953,
LOC103855128, LOC103855237, LOC103855305, LOC103855360, LOC103855382, LOC103855391, LOC103855478, LOC103855481, LOC103855511, LOC103855534, LOC103855545, LOC103855617, LOC103855660, LOC103855691, LOC103855693, LOC103855722, LOC103855774, LOC103855793, LOC103855795, LOC103855819, LOC103855828, LOC103855853, LOC103855868, LOC103855876, LOC103855914,
LOC103855916, LOC103855919, LOC103855934, LOC103855962, LOC103856019, LOC103856031, LOC103856076, LOC103856099, LOC103856193, LOC103856213, LOC103856349, LOC103856357, LOC103856458, LOC103856515, LOC103856520, LOC103856583, LOC103856617, LOC103856634, LOC103856670, LOC103856690, LOC103856718, LOC103856784, LOC103856824, LOC103856865, LOC103856900,
LOC103857001, LOC103857017, LOC103857109, LOC103857248, LOC103857379, LOC103857384, LOC103857405, LOC103857731, LOC103857767, LOC103857802, LOC103857842, LOC103857870, LOC103857905, LOC103857915, LOC103857924, LOC103858010, LOC103858033, LOC103858111, LOC103858166, LOC103858186, LOC103858255, LOC103858263, LOC103858266, LOC103858283, LOC103858286,
LOC103858327, LOC103858445, LOC103858632, LOC103858652, LOC103858698, LOC103858714, LOC103858828, LOC103858833, LOC103858854, LOC103858858, LOC103858871, LOC103858882, LOC103858888, LOC103858926, LOC103858950, LOC103859101, LOC103859176, LOC103859180, LOC103859248, LOC103859261, LOC103859293, LOC103859294, LOC103859312, LOC103859321, LOC103859333,
LOC103859359, LOC103859461, LOC103859502, LOC103859522, LOC103859539, LOC103859560, LOC103859596, LOC103859620, LOC103859709, LOC103859710, LOC103859719, LOC103859748, LOC103859784, LOC103859785, LOC103859799, LOC103859827, LOC103859888, LOC103859994, LOC103860033, LOC103860154, LOC103860182, LOC103860301, LOC103860319, LOC103860320, LOC103860322,
LOC103860328, LOC103860417, LOC103860431, LOC103860475, LOC103860480, LOC103860519, LOC103860523, LOC103860539, LOC103860589, LOC103860604, LOC103860646, LOC103860667, LOC103860897, LOC103860928, LOC103861008, LOC103861024, LOC103861096, LOC103861112, LOC103861405, LOC103861418, LOC103861486, LOC103861517, LOC103861553, LOC103861567, LOC103861642,
LOC103861692, LOC103861817, LOC103861818, LOC103861829, LOC103861877, LOC103861878, LOC103861935, LOC103861950, LOC103861970, LOC103862029, LOC103862099, LOC103862110, LOC103862145, LOC103862242, LOC103862243, LOC103862244, LOC103862248, LOC103862250, LOC103862267, LOC103862295, LOC103862306, LOC103862388, LOC103862435, LOC103862444, LOC103862488,
LOC103862732, LOC103862743, LOC103862766, LOC103862767, LOC103862836, LOC103862890, LOC103862892, LOC103862907, LOC103863025, LOC103863036, LOC103863217, LOC103863266, LOC103863278, LOC103863303, LOC103863321, LOC103863323, LOC103863324, LOC103863377, LOC103863400, LOC103863493, LOC103863509, LOC103863525, LOC103863594, LOC103863627, LOC103863725,
LOC103863749, LOC103863816, LOC103863913, LOC103863933, LOC103863974, LOC103864000, LOC103864136, LOC103864200, LOC103864293, LOC103864308, LOC103864430, LOC103864458, LOC103864484, LOC103864505, LOC103864598, LOC103864821, LOC103864824, LOC103864826, LOC103864868, LOC103865058, LOC103865176, LOC103865209, LOC103865247, LOC103865248, LOC103865349,
LOC103865377, LOC103865424, LOC103865462, LOC103865512, LOC103865520, LOC103865567, LOC103865585, LOC103865622, LOC103865645, LOC103865667, LOC103865696, LOC103865716, LOC103865717, LOC103865758, LOC103865768, LOC103865856, LOC103865884, LOC103866009, LOC103866119, LOC103866200, LOC103866229, LOC103866230, LOC103866231, LOC103866300, LOC103866317,
LOC103866349, LOC103866375, LOC103866458, LOC103866486, LOC103866488, LOC103866724, LOC103866786, LOC103866826, LOC103866827, LOC103866894, LOC103866980, LOC103867087, LOC103867092, LOC103867103, LOC103867147, LOC103867148, LOC103867183, LOC103867186, LOC103867207, LOC103867318, LOC103867413, LOC103867568, LOC103867577, LOC103867632, LOC103867657,
LOC103867732, LOC103867753, LOC103867838, LOC103867974, LOC103867990, LOC103868015, LOC103868050, LOC103868077, LOC103868079, LOC103868099, LOC103868142, LOC103868205, LOC103868259, LOC103868301, LOC103868400, LOC103868574, LOC103868595, LOC103868605, LOC103868664, LOC103868693, LOC103868760, LOC103868775, LOC103868830, LOC103868852, LOC103868967,
LOC103869131, LOC103869173, LOC103869199, LOC103869280, LOC103869308, LOC103869369, LOC103869408, LOC103869457, LOC103869526, LOC103869569, LOC103869570, LOC103869592, LOC103869624, LOC103869629, LOC103869660, LOC103869669, LOC103869769, LOC103869857, LOC103869866, LOC103869889, LOC103869906, LOC103869925, LOC103869945, LOC103869961, LOC103869966,
LOC103869974, LOC103869975, LOC103870061, LOC103870081, LOC103870090, LOC103870190, LOC103870265, LOC103870356, LOC103870530, LOC103870578, LOC103870614, LOC103870623, LOC103870646, LOC103870709, LOC103870872, LOC103870893, LOC103870894, LOC103870924, LOC103870953, LOC103870971, LOC103870980, LOC103870990, LOC103870994, LOC103871017, LOC103871028,
LOC103871032, LOC103871118, LOC103871183, LOC103871265, LOC103871315, LOC103871330, LOC103871381, LOC103871454, LOC103871470, LOC103871526, LOC103871645, LOC103871700, LOC103871777, LOC103871787, LOC103871795, LOC103871824, LOC103871897, LOC103871898, LOC103871938, LOC103871954, LOC103872045, LOC103872073, LOC103872098, LOC103872118, LOC103872129,
LOC103872172, LOC103872227, LOC103872317, LOC103872318, LOC103872335, LOC103872336, LOC103872407, LOC103872409, LOC103872466, LOC103872564, LOC103872573, LOC103872577, LOC103872583, LOC103872589, LOC103872591, LOC103872660, LOC103872665, LOC103872754, LOC103872849, LOC103872899, LOC103873029, LOC103873039, LOC103873115, LOC103873118, LOC103873137,
LOC103873140, LOC103873175, LOC103873183, LOC103873271, LOC103873297, LOC103873357, LOC103873420, LOC103873479, LOC103873517, LOC103873569, LOC103873646, LOC103873711, LOC103873718, LOC103873750, LOC103873770, LOC103873839, LOC103873842, LOC103873997, LOC103874076, LOC103874125, LOC103874132, LOC103874133, LOC103874143, LOC103874171, LOC103874221,
LOC103874241, LOC103874319, LOC103874324, LOC103874373, LOC103874435, LOC103874456, LOC103874465, LOC103874470, LOC103874504, LOC103874519, LOC103874593, LOC103874612, LOC103874762, LOC103874838, LOC103875067, LOC103875131, LOC103875145, LOC103875146, LOC103875176, LOC103875258, LOC103875259, LOC103875260, LOC103875295, LOC103875379, LOC103875385,
TRNAA-AGC, TRNAD-GUC, TRNAG-CCC, TRNAG-GCC, TRNAK-CUU, TRNAL-CAG, TRNAP-AGG, TRNAP-UGG, TRNAQ-CUG, TRNAR-ACG, TRNAR-CCG, TRNAR-CCU, TRNAR-UCG, TRNAS-GCU, TRNAT-CGU, TRNAT-UGU, TRNAV-AAC
